One subsystem of AGORA2 Enterobacter hormaechei ATCC 49162, a genome-scale metabolic model of Enterobacter hormaechei ATCC 49162, version 2.01: 3 reactions and 4 genes.

- ATP + Dimethylallyl diphosphate + proton <-> Isopentenyladenosine-5-triphosphate + Diphosphate in the cytosol. 2-Isopentenyl-diphosphate:ATP delta2-isopentenyltransferase, encoded by BH712_RS20480 or folP.
- O-Acetyl-L-serine + trans-Zeatin <-> Acetate + proton + Lupinate in the cytosol. O-Acetyl-L-serine acetate-lyase (adding N6-substituted adenine), encoded by aroG or aroH.
- ADP + Dimethylallyl diphosphate + proton <-> Isopnetenyladenosine-5-diphosphate + Diphosphate in the cytosol. 2-Isopentenyl-diphosphate:ADP delta2-isopentenyltransferase, encoded by folP or BH712_RS20480.

Genes: BH712_RS20480, folP, aroG, aroH

Subsystem: Zeatin biosynthesis